Murein Recycling in Rhizobium rhizogenes NBRC 13257
Subsystem of EMBL GEMs Rhizobium rhizogenes NBRC 13257, a genome-scale metabolic model of Rhizobium rhizogenes NBRC 13257. It holds 27 reactions and 22 genes.
The model file names no subsystems; reactions are grouped by the subsystem or pathway that their identifiers have in BiGG, VMH, KEGG or MetaCyc, so a group may be only a fragment of its pathway.

1. Murein D,D-endopeptidase (murein5px4p) (periplasm) (MDDEP3pp)
   H2O + Two disacharide linked murein units, pentapeptide crosslinked tetrapeptide (A2pm->D-ala) (middle of chain) => Two linked disacharide pentapeptide and tetrapeptide murein units (uncrosslinked, middle of chain)  (periplasm)
   Genes: WP_042473646.1

2. Murein D,D-endopeptidase (murein4px4px4p) (periplasm) (MDDEP4pp)
   H2O + Three disacharide linked murein units (tetrapeptide crosslinked tetrapeptide (A2pm->D-ala) & tetrapeptide corsslinked tetrapeptide (A2pm->D-ala)) (middle of chain) => Three disacharide linked murein units (tetrapeptide crosslinked tetrapeptide (A2pm->D-ala), one uncrosslinked tetrapaptide) (middle of chain)  (periplasm)
   Genes: WP_042473646.1

3. Murein lytic transglycosylase (murein4px4p4p) (periplasm) (MLTGY4pp)
   Three disacharide linked murein units (tetrapeptide crosslinked tetrapeptide (A2pm->D-ala), one uncrosslinked tetrapaptide) (middle of chain) => N-Acetyl-D-glucosamine(anhydrous)N-Acetylmuramyl-tetrapeptide + Two disacharide linked murein units, tetrapeptide corsslinked tetrapeptide (A2pm->D-ala) (middle of chain)  (periplasm)
   Genes: WP_007690291.1 or WP_012651826.1 or WP_034518882.1 or WP_042475169.1 or WP_042475826.1

4. N-Acetyl-D-glucosamine(anhydrous)N-Acetylmuramyl-tetrapeptide amidase (periplasm) (AGM4PApp)
   N-Acetyl-D-glucosamine(anhydrous)N-Acetylmuramyl-tetrapeptide + H2O => L-alanine-D-glutamate-meso-2,6-diaminoheptanedioate-D-alanine + N-Acetyl-D-glucosamine(anhydrous)N-Acetylmuramic acid  (periplasm)
   Genes: WP_007691971.1

5. Tetrapeptide (LalaDgluMdapDala) transport via ABC system (periplasm) (4PEPTabcpp)
   ATP [cytosol] + H2O [cytosol] + L-alanine-D-glutamate-meso-2,6-diaminoheptanedioate-D-alanine [periplasm] => L-alanine-D-glutamate-meso-2,6-diaminoheptanedioate-D-alanine [cytosol] + ADP [cytosol] + H+ [cytosol] + Phosphate [cytosol]
   Genes: WP_007692419.1 and WP_012651996.1 and WP_012651999.1 and WP_012652000.1 and WP_042469626.1

6. Tetrapeptide L,D-carboxypeptidase (4PCP)
   L-alanine-D-glutamate-meso-2,6-diaminoheptanedioate-D-alanine + H2O => L-alanine-D-glutamate-meso-2,6-diaminoheptanedioate + D-Alanine  (cytosol)
   Genes: WP_012652014.1

7. UDP-N-acetylmuramate:L-alanyl-gamma-D-glutamyl-meso-diaminopimelate ligase (UM3PL)
   L-alanine-D-glutamate-meso-2,6-diaminoheptanedioate + ATP + UDP-N-acetylmuramate => ADP + H+ + Phosphate + UDP-N-acetylmuramoyl-L-alanyl-D-gamma-glutamyl-meso-2,6-diaminopimelate  (cytosol)

8. GlcNAc-anhMurNAc transport in via proton symport (periplasm) (AGMt2pp)
   N-Acetyl-D-glucosamine(anhydrous)N-Acetylmuramic acid [periplasm] + H+ [periplasm] => N-Acetyl-D-glucosamine(anhydrous)N-Acetylmuramic acid [cytosol] + H+ [cytosol]

9. N-Acetyl-D-glucosamine(anhydrous)N-Acetylmuramyl beta -1,4-N-acetylglucosaminidase (AGMH)
   N-Acetyl-D-glucosamine(anhydrous)N-Acetylmuramic acid + H2O => N-Acetyl-D-glucosamine + 1,6-anhydrous-N-Acetylmuramate  (cytosol)
   Genes: WP_012651308.1

10. N-acetylglucosamine kinase (ACGAMK), EC 2.7.1.59
   N-Acetyl-D-glucosamine + ATP => N-Acetyl-D-glucosamine 6-phosphate + ADP + H+  (cytosol)
   Genes: WP_012652462.1

11. 1,6-anhydrous-N-Acetylmuramate kinase (ANHMK)
   1,6-anhydrous-N-Acetylmuramate + ATP + H2O => N-acetylmuramate 6-phosphate + ADP + H+  (cytosol)
   Genes: WP_034516458.1

12. GlcNAc-anhMurNAc tetrapeptide transport in via proton symport (periplasm) (AGM4Pt2pp)
   N-Acetyl-D-glucosamine(anhydrous)N-Acetylmuramyl-tetrapeptide [periplasm] + H+ [periplasm] => N-Acetyl-D-glucosamine(anhydrous)N-Acetylmuramyl-tetrapeptide [cytosol] + H+ [cytosol]

13. N-Acetyl-D-glucosamine(anhydrous)N-Acetylmuramyl-tetrapeptide amidase (AGM4PA)
   N-Acetyl-D-glucosamine(anhydrous)N-Acetylmuramyl-tetrapeptide + H2O => L-alanine-D-glutamate-meso-2,6-diaminoheptanedioate-D-alanine + N-Acetyl-D-glucosamine(anhydrous)N-Acetylmuramic acid  (cytosol)
   Genes: WP_012651827.1

14. N-Acetyl-D-glucosamine(anhydrous)N-Acetylmuramyl-tetrapeptide L,D-carboxypeptidase (AGM4PCP)
   N-Acetyl-D-glucosamine(anhydrous)N-Acetylmuramyl-tetrapeptide + H2O => D-Alanine + N-Acetyl-D-glucosamine(anhydrous)N-Acetylmuramyl-tripeptide  (cytosol)
   Genes: WP_012652014.1

15. N-Acetyl-D-glucosamine(anhydrous)N-Acetylmuramyl-tripeptide amidase (AGM3PA)
   N-Acetyl-D-glucosamine(anhydrous)N-Acetylmuramyl-tripeptide + H2O => L-alanine-D-glutamate-meso-2,6-diaminoheptanedioate + N-Acetyl-D-glucosamine(anhydrous)N-Acetylmuramic acid  (cytosol)
   Genes: WP_012651827.1

16. N-Acetyl-D-glucosamine(anhydrous)N-Acetylmuramyl-tripeptide beta -1,4-N-acetylglucosaminidase (AGM3PH)
   N-Acetyl-D-glucosamine(anhydrous)N-Acetylmuramyl-tripeptide + H2O => N-Acetyl-D-glucosamine + 1,6-anhydrous-N-Acetylmuramyl-tripeptide  (cytosol)
   Genes: WP_012651308.1

17. Anhydrous-N-Acetylmuramyl-tripeptide amidase (AM3PA)
   1,6-anhydrous-N-Acetylmuramyl-tripeptide + H2O => L-alanine-D-glutamate-meso-2,6-diaminoheptanedioate + 1,6-anhydrous-N-Acetylmuramate  (cytosol)
   Genes: WP_012651827.1

18. N-Acetyl-D-glucosamine(anhydrous)N-Acetylmuramyl-tetrapeptide beta -1,4-N-acetylglucosaminidase (AGM4PH)
   N-Acetyl-D-glucosamine(anhydrous)N-Acetylmuramyl-tetrapeptide + H2O => N-Acetyl-D-glucosamine + 1,6-anhydrous-N-Acetylmuramyl-tetrapeptide  (cytosol)
   Genes: WP_012651308.1

19. Anhydrous-N-Acetylmuramyl-tetrapeptide amidase (AM4PA)
   1,6-anhydrous-N-Acetylmuramyl-tetrapeptide + H2O => L-alanine-D-glutamate-meso-2,6-diaminoheptanedioate-D-alanine + 1,6-anhydrous-N-Acetylmuramate  (cytosol)
   Genes: WP_012651827.1

20. Anhydrous-N-Acetylmuramyl-tetrapeptide L,D-carboxypeptidase (AM4PCP)
   1,6-anhydrous-N-Acetylmuramyl-tetrapeptide + H2O => D-Alanine + 1,6-anhydrous-N-Acetylmuramyl-tripeptide  (cytosol)
   Genes: WP_012652014.1

21. Murein D,D-endopeptidase (murein4px4p) (periplasm) (MDDEP1pp)
   H2O + Two disacharide linked murein units, tetrapeptide corsslinked tetrapeptide (A2pm->D-ala) (middle of chain) => Two linked disacharide tetrapeptide murein units (uncrosslinked, middle of chain)  (periplasm)
   Genes: WP_042473646.1

22. Murein lytic transglycosylase (murein4p4p) (periplasm) (MLTGY1pp)
   Two linked disacharide tetrapeptide murein units (uncrosslinked, middle of chain) => 2 N-Acetyl-D-glucosamine(anhydrous)N-Acetylmuramyl-tetrapeptide  (periplasm)
   Genes: WP_007690291.1 or WP_012651826.1 or WP_034518882.1 or WP_042475169.1 or WP_042475826.1

23. Murein L,D-endopeptidase (murein5px3p) (periplasm) (MLDEP2pp)
   H2O + Two disacharide linked murein units, pentapeptide corsslinked tripeptide (A2pm->A2pm) (middle of chain) => Two linked disacharide pentapeptide and tripeptide murein units (uncrosslinked, middle of chain)  (periplasm)
   Genes: WP_007695348.1 or WP_012651557.1 or WP_012652864.1 or WP_042471652.1

24. Murein lytic transglycosylase (murein4p3p) (periplasm) (MLTGY2pp)
   Two linked disacharide tetrapeptide and tripeptide murein units (uncrosslinked, middle of chain) => N-Acetyl-D-glucosamine(anhydrous)N-Acetylmuramyl-tripeptide + N-Acetyl-D-glucosamine(anhydrous)N-Acetylmuramyl-tetrapeptide  (periplasm)
   Genes: WP_007690291.1 or WP_012651826.1 or WP_034518882.1 or WP_042475169.1 or WP_042475826.1

25. N-Acetyl-D-glucosamine(anhydrous)N-Acetylmuramyl-tripeptide amidase (periplasm) (AGM3PApp)
   N-Acetyl-D-glucosamine(anhydrous)N-Acetylmuramyl-tripeptide + H2O => L-alanine-D-glutamate-meso-2,6-diaminoheptanedioate + N-Acetyl-D-glucosamine(anhydrous)N-Acetylmuramic acid  (periplasm)
   Genes: WP_007691971.1

26. Tripeptide (LalaDgluMdap) transport via ABC system (periplasm) (3PEPTabcpp)
   ATP [cytosol] + H2O [cytosol] + L-alanine-D-glutamate-meso-2,6-diaminoheptanedioate [periplasm] => L-alanine-D-glutamate-meso-2,6-diaminoheptanedioate [cytosol] + ADP [cytosol] + H+ [cytosol] + Phosphate [cytosol]
   Genes: (WP_007692419.1 and WP_012651996.1 and WP_012651999.1 and WP_012652000.1 and WP_042469626.1) or (WP_007692419.1 and WP_012651999.1 and WP_012652000.1 and WP_034516610.1 and WP_042469626.1)

27. Murein lytic transglycosylase (murein3p3p) (periplasm) (MLTGY3pp)
   Two linked disacharide tripeptide murein units (uncrosslinked, middle of chain) => 2 N-Acetyl-D-glucosamine(anhydrous)N-Acetylmuramyl-tripeptide  (periplasm)
   Genes: WP_007690291.1 or WP_012651826.1 or WP_034518882.1 or WP_042475169.1 or WP_042475826.1

Genes: WP_007692419.1, WP_012651996.1, WP_012651999.1, WP_012652000.1, WP_042469626.1, WP_034516610.1, WP_012652014.1, WP_012652462.1, WP_012651827.1, WP_007691971.1, WP_012651308.1, WP_034516458.1, WP_042473646.1, WP_007695348.1, WP_012651557.1, WP_012652864.1, WP_042471652.1, WP_007690291.1, WP_012651826.1, WP_034518882.1, WP_042475169.1, WP_042475826.1